Glycerophospholipid metabolism in Acetobacter oryzoeni

Class: Membrane lipid metabolism. Proteins placed by automatic annotation (unreviewed entries).

Member: glycerol-3-phosphate dehydrogenase [NAD(P)(+)] (EC 1.1.1.94); glycerol-3-phosphate dehydrogenase (NAD(+)) (EC 1.1.1.8). Genes: gpsA (EOV40_002220, A0A5B9GEW6)
  sn-glycerol 3-phosphate + NAD(+) = dihydroxyacetone phosphate + NADH + H(+) [RHEA:11092]
  sn-glycerol 3-phosphate + NADP(+) = dihydroxyacetone phosphate + NADPH + H(+) [RHEA:11096]
